Pyridoxine 5'-phosphate biosynthesis in Rodentibacter genomosp. 2

Class: Cofactor biosynthesis. Proteins placed by automatic annotation (unreviewed entries).

Sub-pathway: pyridoxine 5'-phosphate from D-erythrose 4-phosphate
Step 3 of 5: phosphoserine transaminase (EC 2.6.1.52). Genes: serC (BKK55_03550, A0A1V3JM91)
  O-phospho-L-serine + 2-oxoglutarate = 3-phosphooxypyruvate + L-glutamate [RHEA:14329]
  4-(phosphooxy)-L-threonine + 2-oxoglutarate = (R)-3-hydroxy-2-oxo-4-phosphooxybutanoate + L-glutamate [RHEA:16573]
